A KEGG organism pathway
Organism: Moraxella ovis (Prokaryotes > Bacteria > other Gammaproteobacteria > Moraxella)
Projected from a reference pathway through KEGG orthologs, so not all of it need apply to this organism.

Reactions
di-trans,poly-cis-Undecaprenyl diphosphate => di-trans,poly-cis-Undecaprenyl phosphate. di-trans,poly-cis-Undecaprenyl diphosphate + H2O <=> di-trans,poly-cis-Undecaprenyl phosphate + Orthophosphate (R05627, EC 3.6.1.27). Catalysed by undecaprenyl-diphosphatase: MOVS_05940.

The pathway described above: Teichoic acid biosynthesis - Moraxella ovis
KEGG pathway moi00552
Class: Metabolism > Glycan biosynthesis and metabolism
